KBase model GCF_000008665.1: Terpenoid backbone biosynthesis
Organism: Archaeoglobus fulgidus DSM 4304
10 reactions and 4 genes.
The model file names no subsystems; reactions are grouped by the subsystem or pathway that their identifiers have in BiGG, VMH, KEGG or MetaCyc, so a group may be only a fragment of its pathway.

- 2 NADPH + 2 H+ + HMG-CoA -> 2 NADP + CoA + Mevalonic acid in the cytosol. (R)-Mevalonate:NADP+ oxidoreductase (CoA acylating) (EC 1.1.1.34), no gene assigned.
- ATP + Mevalonic acid <-> ADP + H+ + 5-phosphomevalonate in the cytosol. ATP:(R)-mevalonate 5-phosphotransferase (EC 2.7.1.36), encoded by mvk [AF_RS11535].
- ATP + H+ + 5-phosphomevalonate -> ADP + 5-diphosphomevalonate in the cytosol. ATP:(R)-5-phosphomevalonate phosphotransferase (EC 2.7.4.2), no gene assigned.
- ATP + 5-diphosphomevalonate -> ADP + Phosphate + CO2 + Isopentenyldiphosphate in the cytosol. ATP:(R)-5-diphosphomevalonate carboxy-lyase (adding ATP; isopentenyl-diphosphate-forming) (EC 4.1.1.33), no gene assigned.
- Isopentenyldiphosphate + Farnesyldiphosphate -> PPi + H+ + Geranylgeranyl diphosphate in the cytosol. trans,trans-Farnesyl-diphosphate:isopentenyl-diphosphate farnesyltranstransferase (EC 2.5.1.29), encoded by AF_RS11520.
- Isopentenyldiphosphate <-> DMAPP in the cytosol. Isopentenyl-diphosphate delta3-delta2-isomerase (EC 5.3.3.2), encoded by fni [AF_RS11525].
- Isopentenyldiphosphate + DMAPP -> PPi + H+ + Geranyldiphosphate in the cytosol. Dimethylallyl-diphosphate:isopentenyl-diphosphate (EC 2.5.1.1), encoded by AF_RS11520.
- Isopentenyldiphosphate + Geranyldiphosphate -> PPi + H+ + Farnesyldiphosphate in the cytosol. Geranyl-diphosphate:isopentenyl-diphosphate geranyltrans-transferase (EC 2.5.1.10), encoded by AF_RS11520.
- 8 Isopentenyldiphosphate + Farnesyldiphosphate <-> 8 PPi + 8 H+ + Bactoprenyl diphosphate in the cytosol. Undecaprenyl diphosphate synthase (EC 2.5.1.31), encoded by AF_RS03590.
- 3 Isopentenyldiphosphate + Farnesyldiphosphate -> 3 PPi + 3 H+ + all-trans-Hexaprenyl diphosphate in the cytosol. (2E,6E)-farnesyl-diphosphate:isopentenyl-diphosphate farnesyltranstransferase (adding 3 isopentenyl units) (EC 2.5.1.83), no gene assigned.

Genes: AF_RS11520, fni, mvk, AF_RS03590